5-phospho-alpha-D-ribose 1-diphosphate biosynthesis in Liquorilactobacillus capillatus DSM 19910

Class: Metabolic intermediate biosynthesis. Proteins placed by automatic annotation (unreviewed entries).

Sub-pathway: 5-phospho-alpha-D-ribose 1-diphosphate from D-ribose 5-phosphate (route I)
Step 1 of 1: ribose-phosphate diphosphokinase (EC 2.7.6.1). Genes: prs (FC81_GL001973, A0A0R1LYA5), prs (FC81_GL001022, A0A0R1MCC0)
  D-ribose 5-phosphate + ATP = 5-phospho-alpha-D-ribose 1-diphosphate + AMP + H(+) [RHEA:15609]
